Organism: Novosphingobium chloroacetimidivorans. Proteins placed by automatic annotation (unreviewed entries).

Member: long-chain-fatty-acyl-CoA reductase (EC 1.2.1.50). Genes: HNO88_002146 (A0A7W7K9R8)
  a long-chain fatty aldehyde + NADP(+) + CoA = a long-chain fatty acyl-CoA + NADPH + H(+) [RHEA:15437]

Pathway: fatty acid reduction for biolumincescence (lipid metabolism) in Novosphingobium chloroacetimidivorans.
